Glycerolipid metabolism in Ramazzottius varieornatus

Class: Lipid metabolism. Proteins placed by automatic annotation (unreviewed entries).

Member: diacylglycerol kinase (ATP) (EC 2.7.1.107); ceramide kinase (EC 2.7.1.138); acylglycerol kinase (EC 2.7.1.94). Genes: RvY_15690-1 (RvY_15690, A0A1D1VXC4)
  a 1,2-diacyl-sn-glycerol + ATP = a 1,2-diacyl-sn-glycero-3-phosphate + ADP + H(+) [RHEA:10272]
  1,2-di-(9Z-octadecenoyl)-sn-glycerol + ATP = 1,2-di-(9Z-octadecenoyl)-sn-glycero-3-phosphate + ADP + H(+) [RHEA:40327]
  1-hexadecanoyl-sn-glycerol + ATP = 1-hexadecanoyl-sn-glycero-3-phosphate + ADP + H(+) [RHEA:43308]
  N-(hexanoyl)sphing-4-enine + ATP = N-hexanoylsphing-4-enine 1-phosphate + ADP + H(+) [RHEA:43312]
  2-(5Z,8Z,11Z,14Z-eicosatetraenoyl)-glycerol + ATP = 2-(5Z,8Z,11Z,14Z-eicosatetraenoyl)-sn-glycero-3-phosphate + ADP + H(+) [RHEA:43316]
  1-(9Z-octadecenoyl)-sn-glycerol + ATP = 1-(9Z-octadecenoyl)-sn-glycero-3-phosphate + ADP + H(+) [RHEA:41079]
  an N-acylsphing-4-enine + ATP = an N-acylsphing-4-enine 1-phosphate + ADP + H(+) [RHEA:17929]
  a 2-acylglycerol + ATP = a 2-acyl-sn-glycerol 3-phosphate + ADP + H(+) [RHEA:39847]
  a monoacylglycerol + ATP = a monoacyl-sn-glycero-3-phosphate + ADP + H(+) [RHEA:19293]
  a 1-acyl-sn-glycerol + ATP = a 1-acyl-sn-glycero-3-phosphate + ADP + H(+) [RHEA:33747]
  1-(5Z,8Z,11Z,14Z-eicosatetraenoyl)-sn-glycerol + ATP = 1-(5Z,8Z,11Z,14Z-eicosatetraenoyl)-sn-glycero-3-phosphate + ADP + H(+) [RHEA:43328]
Member: retinol O-fatty-acyltransferase (EC 2.3.1.76); diacylglycerol O-acyltransferase (EC 2.3.1.20). Genes: RvY_07470-1 (RvY_07470, A0A1D1V2A6)
  1-O-(9Z-octadecenyl)-glycerol + (9Z)-octadecenoyl-CoA = 1-O-(9Z-octadecyl)-3-(9Z-octadecenoyl)-glycerol + CoA [RHEA:55340]
  hexadecane-1,2-diol + hexadecanoyl-CoA = 2-hydroxyhexadecyl hexadecanoate + CoA [RHEA:38171]
  1-O-(9Z-octadecyl)-3-(9Z-octadecenoyl)-glycerol + (9Z)-octadecenoyl-CoA = 1-O-(9Z-octadecenyl)-2,3-di-(9Z-octadecenoyl)glycerol + CoA [RHEA:55344]
  2-(9Z-octadecenoyl)-glycerol + (9Z)-octadecenoyl-CoA = 1,2-di-(9Z-octadecenoyl)-sn-glycerol + CoA [RHEA:37911]
  1-(9Z-octadecenoyl)-glycerol + (9Z)-octadecenoyl-CoA = 1,2-di-(9Z-octadecenoyl)-glycerol + CoA [RHEA:37915]
  1,2-di-(9Z-octadecenoyl)-sn-glycerol + (9Z)-octadecenoyl-CoA = 1,2,3-tri-(9Z-octadecenoyl)-glycerol + CoA [RHEA:38219]
  hexadecan-1-ol + hexadecanoyl-CoA = hexadecyl hexadecanoate + CoA [RHEA:38167]
  hexadecane-1,2-diol + 2 hexadecanoyl-CoA = 1,2-O,O-dihexadecanoyl-1,2-hexadecanediol + 2 CoA [RHEA:38211]
  all-trans-retinol + an acyl-CoA = an all-trans-retinyl ester + CoA [RHEA:11488]
  2-(9Z-octadecenoyl)-glycerol + hexadecanoyl-CoA = 1-hexadecanoyl-2-(9Z-octadecenoyl)-sn-glycerol + CoA [RHEA:38071]
  1-octadecanoyl-2-(5Z,8Z,11Z,14Z-eicosatetraenoyl)-sn-glycerol + (9Z)-octadecenoyl-CoA = 1-octadecanoyl-2-(5Z,8Z,11Z,14Z)-eicosatetraenoyl-3-(9Z)-octadecenoyl-sn-glycerol + CoA [RHEA:38307]
  2,3-di-(9Z)-octadecenoyl-sn-glycerol + (9Z)-octadecenoyl-CoA = 1,2,3-tri-(9Z-octadecenoyl)-glycerol + CoA [RHEA:38439]
  1,2-di-(9Z-octadecenoyl)-sn-glycerol + hexadecanoyl-CoA = 1,2-di-(9Z)-octadecenoyl-3-hexadecanoyl-sn-glycerol + CoA [RHEA:38163]
  13-cis-retinol + hexadecanoyl-CoA = 13-cis-retinyl hexadecanoate + CoA [RHEA:55296]
  1,2-di-(9Z-octadecenoyl)-glycerol + (9Z)-octadecenoate + H(+) = 1,2,3-tri-(9Z-octadecenoyl)-glycerol + H2O [RHEA:38379]
  all-trans-retinol + hexadecanoyl-CoA = all-trans-retinyl hexadecanoate + CoA [RHEA:38175]
  an acyl-CoA + a 1,2-diacyl-sn-glycerol = a triacyl-sn-glycerol + CoA [RHEA:10868]
  1,3-di-(9Z-octadecenoyl)-glycerol + (9Z)-octadecenoyl-CoA = 1,2,3-tri-(9Z-octadecenoyl)-glycerol + CoA [RHEA:38435]
